Beta-ketoadipate pathway in Photorhabdus temperata J3

Class: Aromatic compound metabolism. Proteins placed by automatic annotation (unreviewed entries).

Sub-pathway: 5-oxo-4,5-dihydro-2-furylacetate from catechol
Step 1 of 3: catechol 1,2-dioxygenase (EC 1.13.11.1). Genes: O185_19200 (U7QU00)
  catechol + O2 = cis,cis-muconate + 2 H(+) [RHEA:23852]
Step 3 of 3: muconolactone Delta-isomerase (EC 5.3.3.4). Genes: O185_19195 (U7QUA9)
  (S)-muconolactone = (4,5-dihydro-5-oxofuran-2-yl)-acetate [RHEA:12348]
